Pathway: Styrene degradation - Metapseudomonas resinovorans
KEGG pathway pre00643
Organism: Metapseudomonas resinovorans (Prokaryotes > Bacteria > other Gammaproteobacteria > Metapseudomonas)
Genes are placed on KEGG's reference pathway by orthology. The organism may not use every step.
Class: Metabolism > Xenobiotics biodegradation and metabolism

## Reactions
  Homogentisate => 4-Maleylacetoacetate. Homogentisate + Oxygen <=> 4-Maleylacetoacetate (R02519, EC 1.13.11.5). Catalysed by homogentisate 1,2-dioxygenase: hmgA (PCA10_41260).
  4-Maleylacetoacetate <=> 4-Fumarylacetoacetate (R03181, EC 5.2.1.2). Catalysed by maleylacetoacetate isomerase: PCA10_13330, PCA10_41060.
  4-Fumarylacetoacetate => Fumarate + Acetoacetate. Acetoacetate + Fumarate <=> 4-Fumarylacetoacetate + H2O (R01364, EC 3.7.1.2). Catalysed by fumarylacetoacetase: fahA (PCA10_41270).
  Acrylic acid => Propenoyl-CoA. Acetyl-CoA + Acrylic acid <=> Acetate + Propenoyl-CoA (R05509, EC 2.8.3.12). Catalysed by glutaconate CoA-transferase, subunit A: catI (PCA10_26010); glutaconate CoA-transferase, subunit B: catJ (PCA10_26020), PCA10_13400.
  Lactoyl-CoA => (S)-Lactate. Lactoyl-CoA + Acetate <=> (S)-Lactate + Acetyl-CoA (R05508, EC 2.8.3.1). Catalysed by propionate CoA-transferase: PCA10_05060.
  Acrylamide => Acrylic acid. Acrylic acid + Ammonia <=> Acrylamide + H2O (R05551, EC 3.5.1.4). Catalysed by amidase: PCA10_14720, PCA10_23600, PCA10_33810, PCA10_46710.
  Phenylacetaldehyde => Phenylacetic acid. Phenylacetaldehyde + NAD+ + H2O <=> Phenylacetic acid + NADH + H+ (R02536, EC 1.2.1.39). Catalysed by phenylacetaldehyde dehydrogenase: peaE (PCA10_16480), peaE (PCA10_32520), peaE (PCA10_32560), peaE (PCA10_43400).
  2-Phenylacetamide => Phenylacetic acid. 2-Phenylacetamide + H2O <=> Phenylacetic acid + Ammonia (R02540, EC 3.5.1.4). Catalysed by amidase: PCA10_14720, PCA10_23600, PCA10_33810, PCA10_46710.

## Compounds on the reference map, across all species
Fumarate; Acetoacetate; (S)-Lactate; Acrylic acid; Homogentisate; 2-Hydroxy-2,4-pentadienoate; Phenylacetaldehyde; Lactoyl-CoA; Propenoyl-CoA; 4-Maleylacetoacetate; 4-Fumarylacetoacetate; Acrylamide; Acrylonitrile; 2-Phenylacetamide; 3-Hydroxyphenylacetate; 2-Hydroxyphenylacetate; Styrene; Styrene-cis-2,3-dihydrodiol; 3-Vinylcatechol; Phenylacetic acid; 2-Hydroxy-6-oxoocta-2,4,7-trienoate; Phenylacetonitrile; (Z)-Phenylacetaldehyde oxime; (S)-2-Phenyloxirane

## Related pathways
  Citrate cycle (TCA cycle); Phenylalanine metabolism; Benzoate degradation; Pyruvate metabolism; Propanoate metabolism
